Pathway: Cysteine and methionine metabolism - Dyella japonica
KEGG pathway dja00270
Organism: Dyella japonica (Prokaryotes > Bacteria > other Gammaproteobacteria > Dyella)
Derived from the reference map by orthology, which does not show that the pathway is active here.
Class: Metabolism > Amino acid metabolism

[Methionine salvage pathway (module M00034, complete in this genome)]
Step 1: L-Methionine => S-Adenosyl-L-methionine. Orthophosphate + Diphosphate + S-Adenosyl-L-methionine <=> ATP + L-Methionine + H2O (R00177, EC 2.5.1.6). Catalysed by S-adenosylmethionine synthetase: HY57_06205.
Step 2: S-Adenosyl-L-methionine => S-Adenosylmethioninamine. S-Adenosyl-L-methionine + H+ <=> S-Adenosylmethioninamine + CO2 (R00178, EC 4.1.1.50). Catalysed by S-adenosylmethionine decarboxylase: HY57_05705.
Step 3: S-Adenosylmethioninamine => 5'-Methylthioadenosine. S-Adenosylmethioninamine + Putrescine <=> 5'-Methylthioadenosine + Spermidine (R01920, EC 2.5.1.16). Catalysed by spermidine synthase: HY57_02920.
Step 4: 5'-Methylthioadenosine => 5-Methylthio-D-ribose. Reaction R01401. No gene is listed for this step.
Step 5: 5-Methylthio-D-ribose => S-Methyl-5-thio-D-ribose 1-phosphate. Reaction R04143. No gene is listed for this step.
Alternative to steps 4-5: 5'-Methylthioadenosine => S-Methyl-5-thio-D-ribose 1-phosphate. 5'-Methylthioadenosine + Orthophosphate <=> Adenine + S-Methyl-5-thio-D-ribose 1-phosphate (R01402, EC 2.4.2.28). Catalysed by purine-nucleoside/S-methyl-5'-thioadenosine phosphorylase / adenosine deaminase: HY57_06955.
Step 6: S-Methyl-5-thio-D-ribose 1-phosphate <=> S-Methyl-5-thio-D-ribulose 1-phosphate (R04420, EC 5.3.1.23). Catalysed by methylthioribose-1-phosphate isomerase: HY57_11055.
Step 7: S-Methyl-5-thio-D-ribulose 1-phosphate => 2,3-Diketo-5-methylthiopentyl-1-phosphate. S-Methyl-5-thio-D-ribulose 1-phosphate <=> 2,3-Diketo-5-methylthiopentyl-1-phosphate + H2O (R07392, EC 4.2.1.109). Catalysed by methylthioribulose-1-phosphate dehydratase: HY57_14975.
Step 8: 2,3-Diketo-5-methylthiopentyl-1-phosphate => 2-Hydroxy-3-keto-5-methylthiopentenyl-1-phosphate. Reaction R07393. No gene is listed for this step.
Step 9: 2-Hydroxy-3-keto-5-methylthiopentenyl-1-phosphate => 1,2-Dihydroxy-5-(methylthio)pent-1-en-3-one. Reaction R07394. No gene is listed for this step.
Alternative to steps 8-9: 2,3-Diketo-5-methylthiopentyl-1-phosphate => 1,2-Dihydroxy-5-(methylthio)pent-1-en-3-one. 2,3-Diketo-5-methylthiopentyl-1-phosphate + H2O <=> 1,2-Dihydroxy-5-(methylthio)pent-1-en-3-one + Orthophosphate (R07395, EC 3.1.3.77). Catalysed by enolase-phosphatase E1: HY57_14985.
Step 10: 1,2-Dihydroxy-5-(methylthio)pent-1-en-3-one => 4-Methylthio-2-oxobutanoic acid. 1,2-Dihydroxy-5-(methylthio)pent-1-en-3-one + Oxygen <=> 4-Methylthio-2-oxobutanoic acid + Formate (R07364, EC 1.13.11.54). Catalysed by 1,2-dihydroxy-3-keto-5-methylthiopentene dioxygenase: HY57_14980.
Step 11: 4-Methylthio-2-oxobutanoic acid => L-Methionine. 4-Methylthio-2-oxobutanoic acid + L-Glutamate <=> L-Methionine + 2-Oxoglutarate (R07396, EC 2.6.1.57). Catalysed by aromatic-amino-acid transaminase: HY57_04325.

[Cysteine biosynthesis, homocysteine + serine => cysteine (module M00338, complete in this genome)]
Step 1: L-Serine + L-Homocysteine => L-Cystathionine. L-Serine + L-Homocysteine <=> L-Cystathionine + H2O (R01290, EC 4.2.1.22). Catalysed by cystathionine beta-synthase: HY57_20085.
Step 2: L-Cystathionine <=> L-Cysteine. L-Cystathionine + H2O <=> L-Cysteine + Ammonia + 2-Oxobutanoate (R01001, EC 4.4.1.1). Catalysed by cystathionine gamma-lyase: HY57_20045.

[Methionine biosynthesis, aspartate => homoserine => methionine (module M00017, partly present)]
Step 1: L-Aspartate => 4-Phospho-L-aspartate. ATP + L-Aspartate <=> ADP + 4-Phospho-L-aspartate (R00480, EC 2.7.2.4). Catalysed by bifunctional diaminopimelate decarboxylase / aspartate kinase: HY57_07385.
Step 2: 4-Phospho-L-aspartate => L-Aspartate 4-semialdehyde. L-Aspartate 4-semialdehyde + Orthophosphate + NADP+ <=> 4-Phospho-L-aspartate + NADPH + H+ (R02291, EC 1.2.1.11). Catalysed by aspartate-semialdehyde dehydrogenase: HY57_15655.
Step 3: L-Aspartate 4-semialdehyde <=> L-Homoserine. L-Homoserine + NAD+ <=> L-Aspartate 4-semialdehyde + NADH + H+ (R01773, EC 1.1.1.3). Catalysed by homoserine dehydrogenase: HY57_02480, HY57_19730. Alternatively: L-Homoserine + NADP+ <=> L-Aspartate 4-semialdehyde + NADPH + H+ (R01775, EC 1.1.1.3). Catalysed by homoserine dehydrogenase: HY57_02480, HY57_19730.
Step 4: L-Homoserine <=> O-Succinyl-L-homoserine. Succinyl-CoA + L-Homoserine <=> CoA + O-Succinyl-L-homoserine (R01777, EC 2.3.1.46). Catalysed by homoserine O-acetyltransferase/O-succinyltransferase: HY57_10580, HY57_19740.
Step 5: O-Succinyl-L-homoserine => L-Cystathionine. O-Succinyl-L-homoserine + L-Cysteine <=> L-Cystathionine + Succinate (R03260, EC 2.5.1.48). Catalysed by cystathionine gamma-synthase: HY57_19735.
Step 6: From the product of step 3: L-Homoserine => O-Phospho-L-homoserine. ATP + L-Homoserine <=> ADP + O-Phospho-L-homoserine (R01771, EC 2.7.1.39). Catalysed by homoserine kinase: HY57_02485.
Step 7: O-Phospho-L-homoserine => L-Cystathionine. Reaction R13363. No gene is listed for this step.
Step 8: L-Cystathionine => L-Homocysteine. Reaction R01286. No gene is listed for this step.
Step 9: L-Homocysteine => L-Methionine. 5-Methyltetrahydrofolate + L-Homocysteine <=> Tetrahydrofolate + L-Methionine (R00946, EC 2.1.1.13). Catalysed by 5-methyltetrahydrofolate--homocysteine methyltransferase: HY57_10235, HY57_10240.

[Further reactions]
S-Adenosyl-L-homocysteine => L-Homocysteine. S-Adenosyl-L-homocysteine + H2O <=> Adenosine + L-Homocysteine (R00192, EC 3.13.2.1). Catalysed by adenosylhomocysteinase: HY57_06175.
O-Acetyl-L-serine + Hydrogen sulfide => L-Cysteine. O-Acetyl-L-serine + Hydrogen sulfide <=> L-Cysteine + Acetate (R00897, EC 2.5.1.47). Catalysed by cysteine synthase: HY57_11165.
5'-Methylthioadenosine => 5'-S-Methyl-5'-thioinosine. 5'-Methylthioadenosine + H2O <=> 5'-S-Methyl-5'-thioinosine + Ammonia (R09660, EC 3.5.4.31). Catalysed by 5-methylthioadenosine/S-adenosylhomocysteine deaminase: HY57_09455.
5'-S-Methyl-5'-thioinosine => S-Methyl-5-thio-D-ribose 1-phosphate. 5'-S-Methyl-5'-thioinosine + Orthophosphate <=> Hypoxanthine + S-Methyl-5-thio-D-ribose 1-phosphate (R09668, EC 2.4.2.44). Catalysed by 5'-methylthioinosine phosphorylase: HY57_14340.
1,2-Dihydroxy-5-(methylthio)pent-1-en-3-one => 3-(Methylthio)propanoate. 1,2-Dihydroxy-5-(methylthio)pent-1-en-3-one + Oxygen <=> 3-(Methylthio)propanoate + Formate + CO (R07363, EC 1.13.11.53). Catalysed by 1,2-dihydroxy-3-keto-5-methylthiopentene dioxygenase: HY57_14980.
S-Inosyl-L-homocysteine => S-Adenosyl-L-homocysteine. S-Adenosyl-L-homocysteine + H2O <=> S-Inosyl-L-homocysteine + Ammonia (R00193, EC 3.5.4.28). Catalysed by 5-methylthioadenosine/S-adenosylhomocysteine deaminase: HY57_09455.
L-Homoserine => O-Acetyl-L-homoserine. Acetyl-CoA + L-Homoserine <=> CoA + O-Acetyl-L-homoserine (R01776, EC 2.3.1.31). Catalysed by homoserine O-acetyltransferase/O-succinyltransferase: HY57_10580, HY57_19740.
O-Acetyl-L-homoserine => L-Homocysteine. O-Acetyl-L-homoserine + Thiosulfate + Thioredoxin + H+ <=> L-Homocysteine + Sulfite + Thioredoxin disulfide + Acetate (R02026). Catalysed by cystathionine gamma-synthase: HY57_19735.
O-Acetyl-L-homoserine => L-Cystathionine. O-Acetyl-L-homoserine + L-Cysteine <=> L-Cystathionine + Acetate (R03217, EC 2.5.1.48). Catalysed by cystathionine gamma-synthase: HY57_19735.
O-Succinyl-L-homoserine => 2-Oxobutanoate. O-Succinyl-L-homoserine + H2O <=> 2-Oxobutanoate + Succinate + Ammonia (R00999, EC 2.5.1.48). Catalysed by cystathionine gamma-synthase: HY57_19735.
2-Oxobutanoate <=> (S)-2-Aminobutanoate. (S)-2-Aminobutanoate + 2-Oxoglutarate <=> 2-Oxobutanoate + L-Glutamate (R10991, EC 2.6.1.42). Catalysed by branched-chain amino acid aminotransferase: HY57_02555, HY57_06110.
(S)-2-Aminobutanoate => gamma-L-Glutamyl-L-2-aminobutyrate. ATP + L-Glutamate + (S)-2-Aminobutanoate <=> ADP + Orthophosphate + gamma-L-Glutamyl-L-2-aminobutyrate (R10993, EC 6.3.2.2). Catalysed by glutamate---cysteine ligase: HY57_05325.
O-Succinyl-L-homoserine => L-Homocysteine. O-Succinyl-L-homoserine + Hydrogen sulfide <=> L-Homocysteine + Succinate (R01288, EC 2.5.1.48). Catalysed by cystathionine gamma-synthase: HY57_19735.
L-Cysteine <=> Pyruvate. L-Cysteine + H2O <=> Hydrogen sulfide + Pyruvate + Ammonia (R00782, EC 4.4.1.1, 4.4.1.28). Catalysed by cystathionine gamma-lyase: HY57_20045; L-cysteine desulfidase: HY57_14940.
3-Sulfino-L-alanine => 3-Sulfinylpyruvate. 3-Sulfino-L-alanine + 2-Oxoglutarate <=> 3-Sulfinylpyruvate + L-Glutamate (R02619, EC 2.6.1.1). Catalysed by aspartate aminotransferase: HY57_16175.
Mercaptopyruvate => Pyruvate. Mercaptopyruvate + Thioredoxin <=> Hydrogen sulfide + Pyruvate + Thioredoxin disulfide (R03105, EC 2.8.1.2). Catalysed by thiosulfate/3-mercaptopyruvate sulfurtransferase: HY57_17500.
L-Cysteine <=> Mercaptopyruvate. L-Cysteine + 2-Oxoglutarate <=> Mercaptopyruvate + Glutamate (R00896, EC 2.6.1.1). Catalysed by aspartate aminotransferase: HY57_16175.
L-Cysteate <=> 3-Sulfopyruvate. L-Cysteate + 2-Oxoglutarate <=> 3-Sulfopyruvate + L-Glutamate (R02433, EC 2.6.1.1). Catalysed by aspartate aminotransferase: HY57_16175.
L-Cysteine <=> D-Cysteine (R00903, EC 5.1.1.10). Catalysed by amino-acid racemase: HY57_08985.
L-Cystine => Thiocysteine. L-Cystine + H2O <=> Pyruvate + Ammonia + Thiocysteine (R02408, EC 4.4.1.1). Catalysed by cystathionine gamma-lyase: HY57_20045.
L-Serine => Dehydroalanine. L-Serine <=> Dehydroalanine + H2O (R00590, EC 4.3.1.17). Catalysed by L-serine dehydratase: HY57_19715.
O-Phospho-L-serine <=> 3-Phosphonooxypyruvate. O-Phospho-L-serine + 2-Oxoglutarate <=> 3-Phosphonooxypyruvate + L-Glutamate (R04173, EC 2.6.1.52). Catalysed by phosphoserine aminotransferase: HY57_12335.
3-Phosphonooxypyruvate <=> 3-Phospho-D-glycerate. 3-Phospho-D-glycerate + NAD+ <=> 3-Phosphonooxypyruvate + NADH + H+ (R01513, EC 1.1.1.95). Catalysed by D-3-phosphoglycerate dehydrogenase / 2-oxoglutarate reductase: HY57_08635.
O-Phospho-L-serine => L-Cysteine. O-Phospho-L-serine + Hydrogen sulfide <=> L-Cysteine + Orthophosphate (R07274, EC 2.5.1.47). Catalysed by cysteine synthase: HY57_11165.
L-Methionine S-oxide => L-Methionine. L-Methionine + Thioredoxin disulfide + H2O <=> L-Methionine S-oxide + Thioredoxin (R02025, EC 1.8.4.14). Catalysed by L-methionine (R)-S-oxide reductase: HY57_05290.
(2R)-3-Sulfolactate <=> 3-Sulfopyruvate. (2R)-3-Sulfolactate + NAD+ <=> 3-Sulfopyruvate + NADH + H+ (R07136, EC 1.1.1.37). Catalysed by malate dehydrogenase: HY57_16170.

[Modules complete in this genome]
Methionine salvage pathway (M00034)
Cysteine biosynthesis, homocysteine + serine => cysteine (M00338)
